Pathway: Nucleotide excision repair - Pseudohalocynthiibacter aestuariivivens
KEGG pathway paed03420
Organism: Pseudohalocynthiibacter aestuariivivens (Prokaryotes > Bacteria > Alphaproteobacteria > Pseudohalocynthiibacter)
Projected from a reference pathway through KEGG orthologs, so not all of it need apply to this organism.
Class: Genetic Information Processing > Replication and repair

Genes
  mfd (G5B38_01125): transcription-repair coupling factor [K03723; EC 5.6.2.4]
  uvrA (G5B38_03190): excinuclease ABC subunit UvrA [K03701]
  uvrB (G5B38_10685): excinuclease ABC subunit UvrB [K03702]
  uvrC (G5B38_09000): excinuclease ABC subunit UvrC [K03703]
  G5B38_03705: UvrD-helicase domain-containing protein [K03657; EC 5.6.2.4]
  polA (G5B38_13735): DNA polymerase I [K02335; EC 2.7.7.7]
  ligA (G5B38_01855): NAD-dependent DNA ligase LigA [K01972; EC 6.5.1.2]
